AGORA2 Loktanella vestfoldensis SMR4r: Glutathione metabolism
Organism: Loktanella vestfoldensis SMR4r
7 reactions and 8 genes.
Reactions are grouped by the subsystem they have in other AGORA2 strains.

1. (5-Glutamyl)-peptide:amino-acid 5-glutamyltransferase (5GLUP5T1), EC 2.3.2.2
   L-3-Cyanoalanine + L-glutamate + H+ <=> gamma-Glutamyl-beta-cyanoalanine + H2O  (cytoplasm)
   Genes: LOKVESSMR4R_RS01470
   MetaNetX MNXR74185

2. (5-Glutamyl)-peptide:amino-acid 5-glutamyltransferase (5GLUP5T2), EC 2.3.2.2
   L-3-Cyanoalanine + L-glutamate + 2 H+ => gamma-Glutamyl-3-aminopropiononitrile + CO2 + H2O  (cytoplasm)
   Genes: LOKVESSMR4R_RS01470
   MetaNetX MNXR79647

3. Alanyl Aminopeptidase (Cys-Gly) (AMPTASECG), EC 3.4.11.1, 3.4.11.2, 3.4.11.23, 3.4.13.-, 3.4.13.18
   L-cysteinylglycine + H2O => L-cysteine + Glycine  (cytoplasm)
   Genes: LOKVESSMR4R_RS14705 or LOKVESSMR4R_RS08035 or LOKVESSMR4R_RS16185 or LOKVESSMR4R_RS14380
   Rhea 28786; KEGG R00899; MetaNetX MNXR95828

4. Gamma-Glutamylcysteine Synthetase (GLUCYS), EC 6.3.2.2
   ATP + L-cysteine + L-glutamate => ADP + gamma-L-Glutamyl-L-cysteine + H+ + phosphate  (cytoplasm)
   Genes: LOKVESSMR4R_RS14220
   Rhea 13288; KEGG R00894; MetaNetX MNXR100074

5. Glutathione Synthetase (GTHS), EC 6.3.2.3
   ATP + gamma-L-Glutamyl-L-cysteine + Glycine => ADP + Reduced glutathione + H+ + phosphate  (cytoplasm)
   Genes: LOKVESSMR4R_RS13735
   Rhea 13560; KEGG R00497; MetaNetX MNXR100450

6. glutathione disulfide reductase (GTHRD), EC 1.8.1.7
   2 Reduced glutathione + NADP+ <=> Oxidized glutathione + H+ + NADPH  (cytoplasm)
   Genes: LOKVESSMR4R_RS04555
   MetaNetX MNXR2826

7. Gamma-glutamyltransferase (GGTA), EC 2.3.2.2
   L-cysteinylglycine + L-glutamate => Reduced glutathione + H2O  (cytoplasm)
   Genes: LOKVESSMR4R_RS01470
   MetaNetX MNXR31648